Lipoprotein biosynthesis (diacylglyceryl transfer) in Streptomyces coelicoflavus

Class: Protein modification. Proteins placed by automatic annotation (unreviewed entries).

Member: phosphatidylglycerol--prolipoprotein diacylglyceryl transferase (EC 2.5.1.145). Genes: lgt (G3I46_23580, A0A6N9UP60)
  L-cysteinyl-[prolipoprotein] + a 1,2-diacyl-sn-glycero-3-phospho-(1'-sn-glycerol) = an S-1,2-diacyl-sn-glyceryl-L-cysteinyl-[prolipoprotein] + sn-glycerol 1-phosphate + H(+) [RHEA:56712]
